Organism: Musa acuminata
Source: MapMan bin assignment (PLAZA 5.0)

Genes assigned to this bin (5):
Ma02_g03590, Ma03_g00680, Ma03_g25210, Ma05_g29380, Ma11_g23830

MapMan bin: Protein biosynthesis > ribosome biogenesis > small ribosomal subunit (SSU) > SSU proteome > component RPS4
Identifier: 17.1.3.1.5
Parent bin: Protein biosynthesis > ribosome biogenesis > small ribosomal subunit (SSU) > SSU proteome
